Cilium Assembly

Organism: Mus musculus
Source: Reactome R-MMU-5617833; GO: cilium assembly (GO:0060271)

Inferred computationally, by protein orthology, from the curated human pathway; names of forms and residue numbers follow that pathway's proteins.

Parent pathway: Organelle biogenesis and maintenance
Contains the pathways:
- Assembly of the 9+0 primary cilium

References, PMID: 17955020, 20395968, 25040720, 22118932, 23351793, 24296415, 23945166, 20145001, 20399632, 22653444, 22389062, 19575670, 21427764

Participating genes (sub-pathways included) (186): Actr1a, Ahi1, Akap9, Alms1, Arf4, Arl13b, Arl3, Arl6, Asap1, Atat1, B9d1, B9d2, Bbip1, Bbs1, Bbs10, Bbs12, Bbs2, Bbs4, Bbs5, Bbs7, Bbs9, C2cd3, Cc2d2a, Ccp110, Cct2, Cct3, Cct4, Cct5, Cct8, Cdk1, Cdk5rap2, Cep131, Cep135, Cep152, Cep162, Cep164, Cep192, Cep250, Cep290, Cep41, Cep43, Cep57, Cep63, Cep70, Cep72, Cep76, Cep78, Cep83, Cep89, Cep97, Cetn2, Ckap5, Clasp1, Cnga2, Cnga4, Cngb1, Cpap, Csnk1d, Csnk1e, Dctn1, Dctn2, Dctn3, Dync1h1, Dync1i2, Dync2h1, Dync2i1, Dync2i2, Dync2li1, Dynll1, Dynll2, Dynlrb1, Dynlrb2, Dynlt2, Dynlt2b, Dynlt5, Exoc1, Exoc2, Exoc3, Exoc4, Exoc5, Exoc6, Exoc7, Exoc8, Fbf1, Gbf1, Haus1, Haus2, Haus3, Haus4, Haus5, Haus6, Haus7, Haus8, Hdac6, Hsp90aa1, Ift122, Ift140, Ift172, Ift20, Ift22, Ift25, Ift27, Ift38, Ift43, Ift46, Ift52, Ift54, Ift56, Ift57, Ift70a1, Ift70a2, Ift70b, Ift74, Ift80, Ift81, Ift88, Inpp5e, Iqcb1, Kif17, Kif24, Kif3a, Kif3b, Kif3c, Kifap3, Lztfl1, Mapre1, Mark4, Mchr1, Mkks, Mks1, Nde1, Nedd1, Nek2, Ninl, Nphp1, Nphp3, Nphp4, Odf2, Ofd1, Pafah1b1, Pcm1, Pcnt, Pde6d, Pkd1, Pkd2, Plk1, Plk4, Ppp2r1a, Prkaca, Prkar2b, Rab11a, Rab11fip3, Rab3ip, Rab8a, Rho, Rp2, Rpgrip1l, Sclt1, Sdccag8, Septin2, Sfi1, Smo, Ssna1, Sstr3, Tcp1, Tctn1, Tctn2, Tctn3, Tmem216, Tmem67, Tnpo1, Trip11, Ttbk2, Ttc21b, Ttc8, Tuba1a, Tuba4a, Tubb4a, Tubb4b, Tubb5, Tubg1, Unc119b, Wdr19, Wdr35, Ywhae, Ywhag